Base excision repair - Streptomyces akebiae
KEGG pathway sakb03410
Organism: Streptomyces akebiae (Prokaryotes > Bacteria > Actinomycetota > Streptomyces)
Derived from the reference map by orthology, which does not show that the pathway is active here.
Class: Genetic Information Processing > Replication and repair

Base excision repair (BER) is the predominant DNA damage repair pathway for the processing of small base lesions, derived from oxidation and alkylation damages. BER is normally defined as DNA repair initiated by lesion-specific DNA glycosylases and completed by either of the two sub-pathways: short-patch BER where only one nucleotide is replaced and long-patch BER where 2-13 nucleotides are replaced. Each sub-pathway of BER relies on the formation of protein complexes that assemble at the site of the DNA lesion and facilitate repair in a coordinated fashion. This process of complex formation appears to provide an increase in specificity and efficiency to the BER pathway, thereby facilitating the maintenance of genome integrity by preventing the accumulation of highly toxic repair intermediates.

Genes:
- nth (K1J60_19255): endonuclease III [K10773; EC 3.2.2.-, 4.2.99.18]
- K1J60_37755: uracil-DNA glycosylase [K03648; EC 3.2.2.27]
- K1J60_40770: uracil-DNA glycosylase [K03648; EC 3.2.2.27]
- K1J60_18580: A/G-specific adenine glycosylase [K03575; EC 3.2.2.31]
- K1J60_35190: DNA-3-methyladenine glycosylase [K03652; EC 3.2.2.21]
- K1J60_04135: Fpg/Nei family DNA glycosylase [K10563; EC 3.2.2.23, 4.2.99.18]
- mutM (K1J60_12825): bifunctional DNA-formamidopyrimidine glycosylase/DNA-(apurinic or apyrimidinic site) lyase [K10563; EC 3.2.2.23, 4.2.99.18]
- K1J60_12030: DNA glycosylase [K05522; EC 3.2.2.-, 4.2.99.18]
- K1J60_29085: Fpg/Nei family DNA glycosylase [K05522; EC 3.2.2.-, 4.2.99.18]
- K1J60_07815: helix-turn-helix domain-containing protein [K13529; EC 3.2.2.21]
- K1J60_09915: helix-turn-helix domain-containing protein [K13529; EC 3.2.2.21]
- K1J60_15115: DNA-3-methyladenine glycosylase I [K01246; EC 3.2.2.20]
- mug (K1J60_38085): G/U mismatch-specific DNA glycosylase [K03649; EC 3.2.2.28]
- K1J60_02840: UdgX family uracil-DNA binding protein [K21929; EC 3.2.2.27]
- K1J60_33815: uracil-DNA glycosylase [K21929; EC 3.2.2.27]
- xth (K1J60_07990): exodeoxyribonuclease III [K01142; EC 3.1.11.2]
- xth (K1J60_25690): exodeoxyribonuclease III [K01142; EC 3.1.11.2]
- K1J60_33110: deoxyribonuclease IV [K01151; EC 3.1.21.2]
- polA (K1J60_33735): DNA polymerase I [K02335; EC 2.7.7.7]
- ligA (K1J60_13260): NAD-dependent DNA ligase LigA [K01972; EC 6.5.1.2]
- ligA (K1J60_41465): NAD-dependent DNA ligase LigA [K01972; EC 6.5.1.2]
